Pathway: N-Glycan biosynthesis - Osmia lignaria (orchard mason bee)
KEGG pathway olg00510
Organism: Osmia lignaria (orchard mason bee) (Eukaryotes > Animals > Insects > Hymenoptera)
Projected from a reference pathway through KEGG orthologs, so not all of it need apply to this organism.
Class: Metabolism > Glycan biosynthesis and metabolism

[N-glycan precursor trimming (module M00073, complete in this genome)]
1) (Glc)3 (GlcNAc)2 (Man)9 (Asn)1 => (Glc)2 (GlcNAc)2 (Man)9 (Asn)1. H2O + G00009 <=> beta-D-Glucose + G00171 (R05979, EC 3.2.1.106). Catalysed by mannosyl-oligosaccharide glucosidase: 117604081.
2) (Glc)2 (GlcNAc)2 (Man)9 (Asn)1 => (Glc)1 (GlcNAc)2 (Man)9 (Asn)1. H2O + G00171 <=> D-Glucose + G00010 (R05980, EC 3.2.1.207). Catalysed by mannosyl-oligosaccharide alpha-1,3-glucosidase: 117601121.
3) (Glc)1 (GlcNAc)2 (Man)9 (Asn)1 => (GlcNAc)2 (Man)9 (Asn)1. H2O + G00010 <=> D-Glucose + G00011 (R05981, EC 3.2.1.207). Catalysed by mannosyl-oligosaccharide alpha-1,3-glucosidase: 117601121.
4) (GlcNAc)2 (Man)9 (Asn)1 => (GlcNAc)2 (Man)8 (Asn)1. H2O + G00011 <=> D-Mannose + G10694 (R06722, EC 3.2.1.209). Catalysed by endoplasmic reticulum Man9GlcNAc2 1,2-alpha-mannosidase: 117609623.
5) (GlcNAc)2 (Man)8 (Asn)1 => (GlcNAc)2 (Man)5 (Asn)1. G10694 + 3 H2O <=> G00012 + 3 D-Mannose (R12479, EC 3.2.1.113). Catalysed by mannosyl-oligosaccharide alpha-1,2-mannosidase: 117601506.

[N-glycan precursor biosynthesis (module M00055, partly present)]
1) Dolichyl phosphate => N-Acetyl-D-glucosaminyldiphosphodolichol. UDP-N-acetyl-alpha-D-glucosamine + Dolichyl phosphate <=> UMP + N-Acetyl-D-glucosaminyldiphosphodolichol (R05969, EC 2.7.8.15). Catalysed by UDP-N-acetylglucosamine--dolichyl-phosphate N-acetylglucosaminephosphotransferase: 117611602.
2) N-Acetyl-D-glucosaminyldiphosphodolichol => N,N'-Chitobiosyldiphosphodolichol. UDP-N-acetyl-D-glucosamine + N-Acetyl-D-glucosaminyldiphosphodolichol <=> UDP + N,N'-Chitobiosyldiphosphodolichol (R05970, EC 2.4.1.141). Catalysed by beta-1,4-N-acetylglucosaminyltransferase: 117601414.
3) N,N'-Chitobiosyldiphosphodolichol => (GlcNAc)2 (Man)1 (PP-Dol)1. GDP-D-mannose + N,N'-Chitobiosyldiphosphodolichol <=> GDP + G00003 (R05972, EC 2.4.1.142). Catalysed by beta-1,4-mannosyltransferase: 117611153.
4) (GlcNAc)2 (Man)1 (PP-Dol)1 => (GlcNAc)2 (Man)2 (PP-Dol)1. GDP-D-mannose + G00003 <=> GDP + G00004 (R05973, EC 2.4.1.132). Catalysed by alpha-1,3/alpha-1,6-mannosyltransferase: 117606249.
5) (GlcNAc)2 (Man)2 (PP-Dol)1 => (GlcNAc)2 (Man)3 (PP-Dol)1. GDP-D-mannose + G00004 <=> GDP + G00005 (R06238, EC 2.4.1.257). Catalysed by alpha-1,3/alpha-1,6-mannosyltransferase: 117606249.
6) (GlcNAc)2 (Man)3 (PP-Dol)1 => (GlcNAc)2 (Man)4 (PP-Dol)1. G00005 + GDP-D-mannose <=> G10526 + GDP (R06127, EC 2.4.1.131). Catalysed by alpha-1,2-mannosyltransferase: 117607435.
7) (GlcNAc)2 (Man)4 (PP-Dol)1 => (GlcNAc)2 (Man)5 (PP-Dol)1. G10526 + GDP-D-mannose <=> G00006 + GDP (R06128, EC 2.4.1.131). Catalysed by alpha-1,2-mannosyltransferase: 117607435.
8) (GlcNAc)2 (Man)5 (PP-Dol)1 => (GlcNAc)2 (Man)6 (PP-Dol)1. Dolichyl phosphate D-mannose + G00006 <=> Dolichyl phosphate + G10595 (R06258, EC 2.4.1.258). Catalysed by alpha-1,3-mannosyltransferase: 117610842.
9) (GlcNAc)2 (Man)6 (PP-Dol)1 => (GlcNAc)2 (Man)7 (PP-Dol)1. Dolichyl phosphate D-mannose + G10595 <=> Dolichyl phosphate + G10596 (R06259, EC 2.4.1.259). Catalysed by alpha-1,2-mannosyltransferase: 117607793.
10) (GlcNAc)2 (Man)7 (PP-Dol)1 => (GlcNAc)2 (Man)8 (PP-Dol)1. Dolichyl phosphate D-mannose + G10596 <=> Dolichyl phosphate + G10597 (R06260, EC 2.4.1.260). Catalysed by alpha-1,6-mannosyltransferase: 117609924.
11) (GlcNAc)2 (Man)8 (PP-Dol)1 => (GlcNAc)2 (Man)9 (PP-Dol)1. Dolichyl phosphate D-mannose + G10597 <=> Dolichyl phosphate + G00007 (R06261, EC 2.4.1.261). Catalysed by alpha-1,2-mannosyltransferase: 117607793.
12) From the substrate of step 1: Dolichyl phosphate => Dolichyl beta-D-glucosyl phosphate. UDP-glucose + Dolichyl phosphate <=> UDP + Dolichyl beta-D-glucosyl phosphate (R01005, EC 2.4.1.117). Catalysed by dolichyl-phosphate beta-glucosyltransferase: 117600520.
13) Dolichyl beta-D-glucosyl phosphate + (GlcNAc)2 (Man)9 (PP-Dol)1 => (Glc)1 (GlcNAc)2 (Man)9 (PP-Dol)1. Dolichyl D-glucosyl phosphate + G00007 <=> Dolichyl phosphate + G10598 (R06262, EC 2.4.1.267). Catalysed by alpha-1,3-glucosyltransferase: 117602135.
14) (Glc)1 (GlcNAc)2 (Man)9 (PP-Dol)1 => (Glc)2 (GlcNAc)2 (Man)9 (PP-Dol)1. Dolichyl D-glucosyl phosphate + G10598 <=> Dolichyl phosphate + G10599 (R06263, EC 2.4.1.265). Catalysed by alpha-1,3-glucosyltransferase: 117607861.
15) (Glc)2 (GlcNAc)2 (Man)9 (PP-Dol)1 => (Glc)3 (GlcNAc)2 (Man)9 (PP-Dol)1. Dolichyl D-glucosyl phosphate + G10599 <=> Dolichyl phosphate + G00008 (R06264, EC 2.4.1.256). Catalysed by alpha-1,2-glucosyltransferase: 117602251.

[N-glycan biosynthesis, complex type (module M00075, partly present)]
1) (GlcNAc)3 (Man)5 (Asn)1 => (GlcNAc)3 (Man)3 (Asn)1. G00013 + 2 H2O <=> G00014 + 2 alpha-D-Mannose (R05984, EC 3.2.1.114). Catalysed by alpha-mannosidase II: 117603026.
2) (GlcNAc)3 (Man)3 (Asn)1 => (GlcNAc)4 (Man)3 (Asn)1. UDP-N-acetyl-D-glucosamine + G00014 <=> UDP + G00015 (R05985, EC 2.4.1.143). Catalysed by alpha-1,6-mannosyl-glycoprotein beta-1,2-N-acetylglucosaminyltransferase: 117604095.
3) (GlcNAc)4 (Man)3 (Asn)1 => (GlcNAc)5 (Man)3 (Asn)1. UDP-N-acetyl-D-glucosamine + G00015 <=> UDP + G00019 (R05986, EC 2.4.1.144). Catalysed by beta-1,4-mannosyl-glycoprotein beta-1,4-N-acetylglucosaminyltransferase: 117611601.
4) From the product of step 2: (GlcNAc)4 (Man)3 (Asn)1 => (GlcNAc)5 (Man)3 (Asn)1. UDP-N-acetyl-D-glucosamine + G00015 <=> UDP + G00020 (R05987, EC 2.4.1.145). Catalysed by alpha-1,3-mannosylglycoprotein beta-1,4-N-acetylglucosaminyltransferase A/B: 117603147.
5) (GlcNAc)5 (Man)3 (Asn)1 => (GlcNAc)6 (Man)3 (Asn)1. Reaction R05991. No gene is listed for this step.
6) (GlcNAc)6 (Man)3 (Asn)1 => (GlcNAc)7 (Man)3 (Asn)1. Reaction R05992. No gene is listed for this step.
7) From the product of step 2: (GlcNAc)4 (Man)3 (Asn)1 => Core fucose. GDP-L-fucose + G00015 <=> GDP + Core fucose (R05988, EC 2.4.1.68). Catalysed by glycoprotein 6-alpha-L-fucosyltransferase: 117608556.
8) Core fucose => (Gal)2 (GlcNAc)4 (LFuc)1 (Man)3 (Asn)1. Reaction R05989. No gene is listed for this step.
9) (Gal)2 (GlcNAc)4 (LFuc)1 (Man)3 (Asn)1 => DS 3. Reaction R05990. No gene is listed for this step.

[Further reactions]
* (Glc)3 (GlcNAc)2 (Man)9 (PP-Dol)1 + Protein asparagine => Dolichyl diphosphate + (Glc)3 (GlcNAc)2 (Man)9 (Asn)1. Protein asparagine + G00008 <=> Dolichyl diphosphate + G00009 (R05976, EC 2.4.99.18). Catalysed by dolichyl-diphosphooligosaccharide---protein glycosyltransferase: 117602822, 117610291; dolichyl-diphosphooligosaccharide---protein glycosyltransferase subunit 1 (ribophorin I): 117606060; dolichyl-diphosphooligosaccharide---protein glycosyltransferase subunit 2 (ribophorin II): 117608699; dolichyl-diphosphooligosaccharide---protein glycosyltransferase subunit DAD1/OST2: 117608880; dolichyl-diphosphooligosaccharide---protein glycosyltransferase subunit DDOST/WBP1: 117608805; dolichyl-diphosphooligosaccharide---protein glycosyltransferase subunit MAGT1/TUSC3: 117606726, 117604818; oligosaccharyltransferase complex subunit OSTC: 117604514; transmembrane protein 258: 117603235.
* Dolichol => Dolichyl phosphate. CTP + Dolichol <=> CDP + Dolichyl phosphate (R01018, EC 2.7.1.108). Catalysed by dolichol kinase: 117608544.
* GDP-mannose + Dolichyl phosphate => Dolichyl phosphate D-mannose. GDP-mannose + Dolichyl phosphate <=> GDP + Dolichyl phosphate D-mannose (R01009, EC 2.4.1.83). Catalysed by dolichol-phosphate mannosyltransferase: 117601594; dolichol-phosphate mannosyltransferase subunit 3: 117604201.
* (GlcNAc)2 (Man)5 (Asn)1 => (GlcNAc)3 (Man)5 (Asn)1. UDP-N-acetyl-D-glucosamine + G00012 <=> UDP + G00013 (R05983, EC 2.4.1.101). Catalysed by alpha-1,3-mannosyl-glycoprotein beta-1,2-N-acetylglucosaminyltransferase: 117606526.
* Dolichyl diphosphate => Dolichyl phosphate. Dolichyl diphosphate + H2O <=> Dolichyl phosphate + Orthophosphate (R01004, EC 3.6.1.43). Catalysed by dolichyldiphosphatase: 117609481.

[Interactions and regulation (reference wiring, genes placed by orthology)]
* Key: -> activation, -| inhibition, => induced expression, =| repressed expression, --- binding, -+- dissociation, ..> indirect effect, -/- lost interaction, ... state change.
* 117609623 [MAN1B] is linked to 117601506 [MAN1A_C] (relation type not given)
* 117601506 [MAN1A_C] is linked to 117606526 [MGAT1] (relation type not given)

[Modules complete in this genome]
* N-glycosylation by oligosaccharyltransferase (M00072)
* N-glycan precursor trimming (M00073)
